A KEGG organism pathway
Organism: Pimelobacter simplex (Prokaryotes > Bacteria > Actinomycetota > Pimelobacter)
The steps and any description are KEGG's general ones. This genome's genes are matched to them by orthology.

## Reaction sequence 1
1) 5-Phospho-alpha-D-ribose 1-diphosphate + L-Glutamine => 5-Phosphoribosylamine. 5-Phosphoribosylamine + Diphosphate + L-Glutamate <=> L-Glutamine + 5-Phospho-alpha-D-ribose 1-diphosphate + H2O (R01072, EC 2.4.2.14). Catalysed by amidophosphoribosyltransferase: KR76_23300.
2) 5-Phosphoribosylamine => 5'-Phosphoribosylglycinamide. ATP + 5-Phosphoribosylamine + Glycine <=> ADP + Orthophosphate + 5'-Phosphoribosylglycinamide (R04144, EC 6.3.4.13). Catalysed by phosphoribosylamine---glycine ligase: KR76_23515.
3) 5'-Phosphoribosylglycinamide => 5'-Phosphoribosyl-N-formylglycinamide. 10-Formyltetrahydrofolate + 5'-Phosphoribosylglycinamide <=> Tetrahydrofolate + 5'-Phosphoribosyl-N-formylglycinamide (R04325, EC 2.1.2.2). Catalysed by phosphoribosylglycinamide formyltransferase 1: KR76_07000.
4) 5'-Phosphoribosyl-N-formylglycinamide => 2-(Formamido)-N1-(5'-phosphoribosyl)acetamidine. ATP + 5'-Phosphoribosyl-N-formylglycinamide + L-Glutamine + H2O <=> ADP + Orthophosphate + 2-(Formamido)-N1-(5'-phosphoribosyl)acetamidine + L-Glutamate (R04463, EC 6.3.5.3). Catalysed by phosphoribosylformylglycinamidine synthase subunit PurS: KR76_23385; phosphoribosylformylglycinamidine synthase subunit PurQ / glutaminase: KR76_23380; phosphoribosylformylglycinamidine synthase subunit PurL: KR76_23345.
5) 2-(Formamido)-N1-(5'-phosphoribosyl)acetamidine => Aminoimidazole ribotide. ATP + 2-(Formamido)-N1-(5'-phosphoribosyl)acetamidine <=> ADP + Orthophosphate + Aminoimidazole ribotide (R04208, EC 6.3.3.1). Catalysed by phosphoribosylformylglycinamidine cyclo-ligase: KR76_23295.
6) Aminoimidazole ribotide => 5-Carboxyamino-1-(5-phospho-D-ribosyl)imidazole. ATP + Aminoimidazole ribotide + HCO3- <=> ADP + Orthophosphate + 5-Carboxyamino-1-(5-phospho-D-ribosyl)imidazole (R07404, EC 6.3.4.18). Catalysed by 5-(carboxyamino)imidazole ribonucleotide synthase: KR76_19970.
7) 5-Carboxyamino-1-(5-phospho-D-ribosyl)imidazole <=> 1-(5-Phospho-D-ribosyl)-5-amino-4-imidazolecarboxylate (R07405, EC 5.4.99.18). Catalysed by 5-(carboxyamino)imidazole ribonucleotide mutase: KR76_19965.
8) 1-(5-Phospho-D-ribosyl)-5-amino-4-imidazolecarboxylate <=> 1-(5'-Phosphoribosyl)-5-amino-4-(N-succinocarboxamide)-imidazole. ATP + 1-(5-Phospho-D-ribosyl)-5-amino-4-imidazolecarboxylate + L-Aspartate <=> ADP + Orthophosphate + 1-(5'-Phosphoribosyl)-5-amino-4-(N-succinocarboxamide)-imidazole (R04591, EC 6.3.2.6). Catalysed by phosphoribosylaminoimidazole-succinocarboxamide synthase: KR76_23435.
9) 1-(5'-Phosphoribosyl)-5-amino-4-(N-succinocarboxamide)-imidazole <=> 1-(5'-Phosphoribosyl)-5-amino-4-imidazolecarboxamide. 1-(5'-Phosphoribosyl)-5-amino-4-(N-succinocarboxamide)-imidazole <=> Fumarate + 1-(5'-Phosphoribosyl)-5-amino-4-imidazolecarboxamide (R04559, EC 4.3.2.2). Catalysed by adenylosuccinate lyase: KR76_23490.
10) 1-(5'-Phosphoribosyl)-5-amino-4-imidazolecarboxamide => 1-(5'-Phosphoribosyl)-5-formamido-4-imidazolecarboxamide. 10-Formyltetrahydrofolate + 1-(5'-Phosphoribosyl)-5-amino-4-imidazolecarboxamide <=> Tetrahydrofolate + 1-(5'-Phosphoribosyl)-5-formamido-4-imidazolecarboxamide (R04560, EC 2.1.2.3). Catalysed by phosphoribosylaminoimidazolecarboxamide formyltransferase / IMP cyclohydrolase: KR76_07005.
11) 1-(5'-Phosphoribosyl)-5-formamido-4-imidazolecarboxamide <=> IMP. IMP + H2O <=> 1-(5'-Phosphoribosyl)-5-formamido-4-imidazolecarboxamide (R01127, EC 3.5.4.10). Catalysed by phosphoribosylaminoimidazolecarboxamide formyltransferase / IMP cyclohydrolase: KR76_07005.

## Reaction sequence 2 (genes listed for only part of it)
1) AMP => IMP. Reaction R00181. No gene is listed for this step.
2) IMP => Inosine. IMP + H2O <=> Inosine + Orthophosphate (R01126, EC 3.1.3.5). Catalysed by 5'/3'-nucleotidase: KR76_19210.
3) From the substrate of step 1: AMP => Adenosine. AMP + H2O <=> Adenosine + Orthophosphate (R00183, EC 3.1.3.5). Catalysed by 5'/3'-nucleotidase: KR76_19210.
4) Adenosine => Inosine. Adenosine + H2O <=> Inosine + Ammonia (R01560, EC 3.5.4.4). Catalysed by adenosine deaminase: KR76_04460, KR76_20555; purine-nucleoside/S-methyl-5'-thioadenosine phosphorylase / adenosine deaminase: KR76_11375.
5) Inosine <=> Hypoxanthine. Inosine + Orthophosphate <=> Hypoxanthine + alpha-D-Ribose 1-phosphate (R01863, EC 2.4.2.1). Catalysed by purine-nucleoside phosphorylase: KR76_20360; purine-nucleoside/S-methyl-5'-thioadenosine phosphorylase / adenosine deaminase: KR76_11375; purine/pyrimidine-nucleoside phosphorylase: KR76_05820.
6) Hypoxanthine => Xanthine. Hypoxanthine + NAD+ + H2O <=> Xanthine + NADH + H+ (R01768, EC 1.17.1.4). Catalysed by xanthine dehydrogenase small subunit: KR76_20860; xanthine dehydrogenase large subunit: KR76_20855; xanthine dehydrogenase YagT iron-sulfur-binding subunit: KR76_02275.
7) Xanthine => Urate. Xanthine + NAD+ + H2O <=> Urate + NADH + H+ (R02103, EC 1.17.1.4). Catalysed by xanthine dehydrogenase small subunit: KR76_20860; xanthine dehydrogenase large subunit: KR76_20855; xanthine dehydrogenase YagT iron-sulfur-binding subunit: KR76_02275.

## Reaction sequence 3
1) IMP => N6-(1,2-Dicarboxyethyl)-AMP. GTP + IMP + L-Aspartate <=> GDP + Orthophosphate + N6-(1,2-Dicarboxyethyl)-AMP (R01135, EC 6.3.4.4). Catalysed by adenylosuccinate synthase: KR76_23525.
2) N6-(1,2-Dicarboxyethyl)-AMP => AMP. N6-(1,2-Dicarboxyethyl)-AMP <=> Fumarate + AMP (R01083, EC 4.3.2.2). Catalysed by adenylosuccinate lyase: KR76_23490.
3) AMP <=> ADP. ATP + AMP <=> 2 ADP (R00127, EC 2.7.4.3). Catalysed by adenylate kinase: KR76_21180.
4) ADP <=> ATP. ATP + NDP <=> ADP + Nucleoside triphosphate (R00331, EC 2.7.4.6). Catalysed by nucleoside-diphosphate kinase: KR76_19555.

## Reaction sequence 4
1) ADP => dADP. dADP + Thioredoxin disulfide + H2O <=> Thioredoxin + ADP (R02017, EC 1.17.4.1). Catalysed by ribonucleoside-diphosphate reductase alpha chain: KR76_05790, KR76_27270; ribonucleoside-diphosphate reductase beta chain: KR76_27265.
2) dADP <=> dATP. ATP + dADP <=> ADP + dATP (R01137, EC 2.7.4.6). Catalysed by nucleoside-diphosphate kinase: KR76_19555.
3) New starting compound: GDP => dGDP. dGDP + Thioredoxin disulfide + H2O <=> GDP + Thioredoxin (R02019, EC 1.17.4.1). Catalysed by ribonucleoside-diphosphate reductase alpha chain: KR76_05790, KR76_27270; ribonucleoside-diphosphate reductase beta chain: KR76_27265.
4) dGDP <=> dGTP. ATP + dGDP <=> ADP + dGTP (R01857, EC 2.7.4.6). Catalysed by nucleoside-diphosphate kinase: KR76_19555.
5) New starting compound: CDP => dCDP. dCDP + Thioredoxin disulfide + H2O <=> Thioredoxin + CDP (R02024, EC 1.17.4.1). Catalysed by ribonucleoside-diphosphate reductase alpha chain: KR76_05790, KR76_27270; ribonucleoside-diphosphate reductase beta chain: KR76_27265.
6) dCDP => dCTP. ATP + dCDP <=> ADP + dCTP (R02326, EC 2.7.4.6). Catalysed by nucleoside-diphosphate kinase: KR76_19555.
7) New starting compound: UDP => dUDP. dUDP + Thioredoxin disulfide + H2O <=> Thioredoxin + UDP (R02018, EC 1.17.4.1). Catalysed by ribonucleoside-diphosphate reductase alpha chain: KR76_05790, KR76_27270; ribonucleoside-diphosphate reductase beta chain: KR76_27265.
8) dUDP => dUTP. ATP + dUDP <=> ADP + dUTP (R02331, EC 2.7.4.6). Catalysed by nucleoside-diphosphate kinase: KR76_19555.

## Reaction sequence 5
1) GMP => Guanosine. GMP + H2O <=> Guanosine + Orthophosphate (R01227, EC 3.1.3.5). Catalysed by 5'/3'-nucleotidase: KR76_19210.
2) Guanosine <=> Guanine. Guanosine + Orthophosphate <=> Guanine + alpha-D-Ribose 1-phosphate (R02147, EC 2.4.2.1). Catalysed by purine-nucleoside phosphorylase: KR76_20360; purine-nucleoside/S-methyl-5'-thioadenosine phosphorylase / adenosine deaminase: KR76_11375; purine/pyrimidine-nucleoside phosphorylase: KR76_05820.
3) Guanine => Xanthine. Guanine + H2O <=> Xanthine + Ammonia (R01676, EC 3.5.4.3). Catalysed by guanine deaminase: KR76_20825.
4) Xanthine => Urate. Reaction R02103 (KR76_20860, KR76_20855, KR76_02275), as in step 7 of reaction sequence 2.

## Reaction sequence 6 (genes listed for only part of it)
1) IMP => Xanthosine 5'-phosphate. Reaction R01130. No gene is listed for this step.
2) Xanthosine 5'-phosphate => GMP. ATP + Xanthosine 5'-phosphate + Ammonia <=> AMP + Diphosphate + GMP (R01230, EC 6.3.5.2). Catalysed by GMP synthase (glutamine-hydrolysing): KR76_06810. Alternatively: ATP + Xanthosine 5'-phosphate + L-Glutamine + H2O <=> AMP + Diphosphate + GMP + L-Glutamate (R01231, EC 6.3.5.2). Catalysed by GMP synthase (glutamine-hydrolysing): KR76_06810.
3) GMP <=> GDP. ATP + GMP <=> ADP + GDP (R00332, EC 2.7.4.8). Catalysed by guanylate kinase: KR76_14630.
4) GDP <=> GTP. ATP + GDP <=> ADP + GTP (R00330, EC 2.7.4.6). Catalysed by nucleoside-diphosphate kinase: KR76_19555.

## Further reactions
- D-Ribose 5-phosphate => 5-Phospho-alpha-D-ribose 1-diphosphate. ATP + D-Ribose 5-phosphate <=> AMP + 5-Phospho-alpha-D-ribose 1-diphosphate (R01049, EC 2.7.6.1). Catalysed by ribose-phosphate pyrophosphokinase: KR76_21870.
- 1-(5'-Phosphoribosyl)-5-amino-4-imidazolecarboxamide <=> 5-Amino-4-imidazolecarboxyamide. 1-(5'-Phosphoribosyl)-5-amino-4-imidazolecarboxamide + Diphosphate <=> 5-Amino-4-imidazolecarboxyamide + 5-Phospho-alpha-D-ribose 1-diphosphate (R04378, EC 2.4.2.7). Catalysed by adenine phosphoribosyltransferase: KR76_14825.
- Hypoxanthine => IMP. IMP + Diphosphate <=> Hypoxanthine + 5-Phospho-alpha-D-ribose 1-diphosphate (R01132, EC 2.4.2.8). Catalysed by hypoxanthine phosphoribosyltransferase: KR76_03280.
- Adenine <=> Deoxyadenosine. Deoxyadenosine + Orthophosphate <=> Adenine + 2-Deoxy-D-ribose 1-phosphate (R02557, EC 2.4.2.1). Catalysed by purine-nucleoside phosphorylase: KR76_20360.
- dAMP <=> dADP. ATP + dAMP <=> ADP + dADP (R01547, EC 2.7.4.3). Catalysed by adenylate kinase: KR76_21180.
- dAMP <=> Deoxyadenosine. dAMP + H2O <=> Deoxyadenosine + Orthophosphate (R02088, EC 3.1.3.5). Catalysed by 5'/3'-nucleotidase: KR76_19210.
- Deoxyadenosine => Deoxyinosine. Deoxyadenosine + H2O <=> Deoxyinosine + Ammonia (R02556, EC 3.5.4.4). Catalysed by adenosine deaminase: KR76_04460, KR76_20555.
- Deoxyinosine <=> Hypoxanthine. Deoxyinosine + Orthophosphate <=> Hypoxanthine + 2-Deoxy-D-ribose 1-phosphate (R02748, EC 2.4.2.1). Catalysed by purine-nucleoside phosphorylase: KR76_20360.
- AMP <=> Adenine. AMP + Diphosphate <=> Adenine + 5-Phospho-alpha-D-ribose 1-diphosphate (R00190, EC 2.4.2.7). Catalysed by adenine phosphoribosyltransferase: KR76_14825.
- Adenosine <=> AMP. ATP + Adenosine <=> ADP + AMP (R00185, EC 2.7.1.20). Catalysed by adenosine kinase: KR76_10900.
- Adenosine <=> Adenine. Adenosine + Orthophosphate <=> Adenine + alpha-D-Ribose 1-phosphate (R01561, EC 2.4.2.1). Catalysed by purine-nucleoside phosphorylase: KR76_20360; purine-nucleoside/S-methyl-5'-thioadenosine phosphorylase / adenosine deaminase: KR76_11375; purine/pyrimidine-nucleoside phosphorylase: KR76_05820.
- Xanthine => Xanthosine 5'-phosphate. Xanthosine 5'-phosphate + Diphosphate <=> Xanthine + 5-Phospho-alpha-D-ribose 1-diphosphate (R02142, EC 2.4.2.8). Catalysed by hypoxanthine phosphoribosyltransferase: KR76_03280.
- Xanthosine 5'-phosphate => Xanthosine. Xanthosine 5'-phosphate + H2O <=> Xanthosine + Orthophosphate (R02719, EC 3.1.3.5). Catalysed by 5'/3'-nucleotidase: KR76_19210.
- Xanthosine <=> Xanthine. Xanthosine + Orthophosphate <=> Xanthine + alpha-D-Ribose 1-phosphate (R02297, EC 2.4.2.1). Catalysed by purine-nucleoside phosphorylase: KR76_20360; purine/pyrimidine-nucleoside phosphorylase: KR76_05820.
- (S)-Allantoin <=> (R)(-)-Allantoin (R03925, EC 5.1.99.3). Catalysed by allantoin racemase: KR76_13335.
- Oxalureate => Oxamate + Carbamoyl phosphate. Carbamoyl phosphate + Oxamate <=> Orthophosphate + Oxalureate (R02937, EC 2.1.3.5). Catalysed by oxamate carbamoyltransferase subunit AllF: KR76_07325.
- Carbamoyl phosphate => HCO3- + Ammonia. ATP + Ammonia + HCO3- <=> ADP + Carbamoyl phosphate + H2O (R00150, EC 2.7.2.2). Catalysed by carbamate kinase: KR76_07385.
- ADP => P1,P4-Bis(5'-adenosyl)tetraphosphate. ADP + ATP <=> Orthophosphate + P1,P4-Bis(5'-adenosyl)tetraphosphate (R00126, EC 2.7.7.53). Catalysed by ATP adenylyltransferase: KR76_14905.
- 3',5'-Cyclic AMP => AMP. 3',5'-Cyclic AMP + H2O <=> AMP (R00191, EC 3.1.4.53). Catalysed by 3',5'-cyclic-AMP phosphodiesterase: KR76_16180.
- Guanine => GMP. GMP + Diphosphate <=> Guanine + 5-Phospho-alpha-D-ribose 1-diphosphate (R01229, EC 2.4.2.8). Catalysed by hypoxanthine phosphoribosyltransferase: KR76_03280.
- dGTP => dGMP. dGTP + H2O <=> dGMP + Diphosphate (R01855, EC 3.6.1.-). Catalysed by XTP/dITP diphosphohydrolase: KR76_08225.
- dGMP <=> Deoxyguanosine. dGMP + H2O <=> Deoxyguanosine + Orthophosphate (R01968, EC 3.1.3.5). Catalysed by 5'/3'-nucleotidase: KR76_19210.
- dGMP <=> dGDP. ATP + dGMP <=> ADP + dGDP (R02090, EC 2.7.4.8). Catalysed by guanylate kinase: KR76_14630.
- N6-Succino-2-amino-2'-deoxyadenylate => dZMP. N6-Succino-2-amino-2'-deoxyadenylate <=> dZMP + Fumarate (R12851, EC 4.3.2.2). Catalysed by adenylosuccinate lyase: KR76_23490.
- dZMP => dZDP. dZMP + ATP <=> dZDP + ADP (R12852, EC 2.7.4.8). Catalysed by guanylate kinase: KR76_14630.
- dZDP => dZTP. dZDP + ATP <=> dZTP + ADP (R12853, EC 2.7.4.6). Catalysed by nucleoside-diphosphate kinase: KR76_19555.
- Deoxyguanosine <=> Guanine. Deoxyguanosine + Orthophosphate <=> Guanine + 2-Deoxy-D-ribose 1-phosphate (R01969, EC 2.4.2.1). Catalysed by purine-nucleoside phosphorylase: KR76_20360.
- dGTP => Deoxyguanosine. dGTP + H2O <=> Deoxyguanosine + Triphosphate (R01856, EC 3.1.5.1). Catalysed by dGTPase: KR76_18930.
- GTP => Guanosine 3'-diphosphate 5'-triphosphate. ATP + GTP <=> AMP + Guanosine 3'-diphosphate 5'-triphosphate (R00429, EC 2.7.6.5). Catalysed by GTP diphosphokinase / guanosine-3',5'-bis(diphosphate) 3'-diphosphatase: KR76_14820.
- Guanosine 3',5'-bis(diphosphate) <=> GDP. Guanosine 3',5'-bis(diphosphate) + H2O <=> GDP + Diphosphate (R00336, EC 3.1.7.2). Catalysed by GTP diphosphokinase / guanosine-3',5'-bis(diphosphate) 3'-diphosphatase: KR76_14820.
- IDP <=> ITP. ATP + IDP <=> ADP + ITP (R00722, EC 2.7.4.6). Catalysed by nucleoside-diphosphate kinase: KR76_19555.
- ITP => IMP. ITP + H2O <=> IMP + Diphosphate (R00720, EC 3.6.1.66). Catalysed by XTP/dITP diphosphohydrolase: KR76_08225.
- XTP => Xanthosine 5'-phosphate. XTP + H2O <=> Xanthosine 5'-phosphate + Diphosphate (R02720, EC 3.6.1.66). Catalysed by XTP/dITP diphosphohydrolase: KR76_08225.
- dIDP <=> dITP. ATP + dIDP <=> ADP + dITP (R03530, EC 2.7.4.6). Catalysed by nucleoside-diphosphate kinase: KR76_19555.
- dITP => 2'-Deoxyinosine 5'-phosphate. dITP + H2O <=> 2'-Deoxyinosine 5'-phosphate + Diphosphate (R03531, EC 3.6.1.66). Catalysed by XTP/dITP diphosphohydrolase: KR76_08225.
- 3'-AMP => Adenosine. 3'-AMP + H2O <=> Adenosine + Orthophosphate (R01562, EC 3.1.3.6). Catalysed by 5'/3'-nucleotidase: KR76_19210.
- Guanosine 3'-phosphate => Guanosine. Guanosine 3'-phosphate + H2O <=> Guanosine + Orthophosphate (R02148, EC 3.1.3.6). Catalysed by 5'/3'-nucleotidase: KR76_19210.
- Sulfate => Adenylyl sulfate. ATP + Sulfate <=> Diphosphate + Adenylyl sulfate (R00529, EC 2.7.7.4). Catalysed by sulfate adenylyltransferase subunit 1: KR76_22555; sulfate adenylyltransferase subunit 2: KR76_22550.
- Adenylyl sulfate => P1,P4-Bis(5'-adenosyl)tetraphosphate. Adenylyl sulfate + ATP <=> Sulfate + P1,P4-Bis(5'-adenosyl)tetraphosphate (R01618, EC 2.7.7.53). Catalysed by ATP adenylyltransferase: KR76_14905.

This pathway is Purine metabolism - Pimelobacter simplex.
KEGG pathway psim00230
Class: Metabolism > Nucleotide metabolism

## Modules complete in this genome
- De novo purine biosynthesis, PRPP + glutamine => IMP (M00048)
- Adenine ribonucleotide biosynthesis, IMP => ADP,ATP (M00049)
- Deoxyribonucleotide biosynthesis, ADP/GDP/CDP/UDP => dATP/dGTP/dCTP/dUTP (M00053)
- PRPP biosynthesis, ribose-5P => PRPP (M00005)
- Guanine ribonucleotide degradation, GMP => Urate (M00959)
- Adenine ribonucleotide degradation, AMP => Urate (M00958)
